Pathway: Pantothenate and CoA biosynthesis - Aquipluma nitroreducens
KEGG pathway anf00770
Organism: Aquipluma nitroreducens (Prokaryotes > Bacteria > Bacteroidota > Aquipluma)
Derived from the reference map by orthology, which does not show that the pathway is active here.
Class: Metabolism > Metabolism of cofactors and vitamins

## Pantothenate biosynthesis, valine/L-aspartate => pantothenate (module M00119, complete in this genome)
(1) L-Valine <=> 3-Methyl-2-oxobutanoic acid. L-Valine + 2-Oxoglutarate <=> 3-Methyl-2-oxobutanoic acid + L-Glutamate (R01214, EC 2.6.1.42). Catalysed by branched-chain amino acid aminotransferase: AQPE_2610, AQPE_4548.
(2) 3-Methyl-2-oxobutanoic acid => 2-Dehydropantoate. 5,10-Methylenetetrahydrofolate + 3-Methyl-2-oxobutanoic acid + H2O <=> Tetrahydrofolate + 2-Dehydropantoate (R01226, EC 2.1.2.11). Catalysed by 3-methyl-2-oxobutanoate hydroxymethyltransferase: AQPE_3331.
(3) 2-Dehydropantoate <=> (R)-Pantoate. (R)-Pantoate + NADP+ <=> 2-Dehydropantoate + NADPH + H+ (R02472, EC 1.1.1.169). Catalysed by 2-dehydropantoate 2-reductase: AQPE_1062.
(4) New starting compound: L-Aspartate => beta-Alanine. L-Aspartate <=> beta-Alanine + CO2 (R00489, EC 4.1.1.11). Catalysed by aspartate 1-decarboxylase: AQPE_2050.
(5) (R)-Pantoate + beta-Alanine => Pantothenate. ATP + (R)-Pantoate + beta-Alanine <=> AMP + Diphosphate + Pantothenate (R02473, EC 6.3.2.1). Catalysed by pantoate--beta-alanine ligase: AQPE_2049.

## Coenzyme A biosynthesis, pantothenate => CoA (module M00120, complete in this genome)
(1) Pantothenate => D-4'-Phosphopantothenate. ATP + Pantothenate <=> ADP + D-4'-Phosphopantothenate (R03018, EC 2.7.1.33). Catalysed by type III pantothenate kinase: AQPE_2194, AQPE_3077.
(2) D-4'-Phosphopantothenate => (R)-4'-Phosphopantothenoyl-L-cysteine. CTP + D-4'-Phosphopantothenate + L-Cysteine <=> CMP + Diphosphate + (R)-4'-Phosphopantothenoyl-L-cysteine (R04231, EC 6.3.2.5). Catalysed by phosphopantothenoylcysteine decarboxylase / phosphopantothenate---cysteine ligase: AQPE_5041.
(3) (R)-4'-Phosphopantothenoyl-L-cysteine => Pantetheine 4'-phosphate. (R)-4'-Phosphopantothenoyl-L-cysteine <=> Pantetheine 4'-phosphate + CO2 (R03269, EC 4.1.1.36). Catalysed by phosphopantothenoylcysteine decarboxylase / phosphopantothenate---cysteine ligase: AQPE_5041.
(4) Pantetheine 4'-phosphate <=> Dephospho-CoA. ATP + Pantetheine 4'-phosphate <=> Diphosphate + Dephospho-CoA (R03035, EC 2.7.7.3). Catalysed by pantetheine-phosphate adenylyltransferase: AQPE_0718.
(5) Dephospho-CoA => CoA. ATP + Dephospho-CoA <=> ADP + CoA (R00130, EC 2.7.1.24). Catalysed by dephospho-CoA kinase: AQPE_0958.

## Further reactions
  Acyl-carrier protein => Pantetheine 4'-phosphate + Apo-[acyl-carrier protein]. Acyl-carrier protein + H2O <=> Pantetheine 4'-phosphate + Apo-[acyl-carrier protein] (R01623, EC 3.1.4.14). Catalysed by acyl carrier protein phosphodiesterase: AQPE_3513.
  Pyruvate => (S)-2-Acetolactate. (S)-2-Acetolactate + CO2 <=> 2 Pyruvate (R00226, EC 2.2.1.6). Catalysed by acetolactate synthase I/II/III large subunit: AQPE_1092; acetolactate synthase I/III small subunit: AQPE_1091.
  (S)-2-Acetolactate => (R)-2,3-Dihydroxy-3-methylbutanoate. (R)-2,3-Dihydroxy-3-methylbutanoate + NADP+ <=> (S)-2-Acetolactate + NADPH + H+ (R04439, EC 1.1.1.86). Catalysed by ketol-acid reductoisomerase: AQPE_1087.
  (R)-2,3-Dihydroxy-3-methylbutanoate => 3-Methyl-2-oxobutanoic acid. (R)-2,3-Dihydroxy-3-methylbutanoate <=> 3-Methyl-2-oxobutanoic acid + H2O (R04441, EC 4.2.1.9). Catalysed by dihydroxy-acid dehydratase: AQPE_0634, AQPE_1093.
  Pantetheine => Pantetheine 4'-phosphate. ATP + Pantetheine <=> ADP + Pantetheine 4'-phosphate (R02971, EC 2.7.1.33). Catalysed by type III pantothenate kinase: AQPE_2194, AQPE_3077.
  N-((R)-Pantothenoyl)-L-cysteine => (R)-4'-Phosphopantothenoyl-L-cysteine. ATP + N-((R)-Pantothenoyl)-L-cysteine <=> ADP + (R)-4'-Phosphopantothenoyl-L-cysteine (R04391, EC 2.7.1.33). Catalysed by type III pantothenate kinase: AQPE_2194, AQPE_3077.

## Modules complete in this genome
  Valine/isoleucine biosynthesis, pyruvate => valine / 2-oxobutanoate => isoleucine (M00019)
  Pantothenate biosynthesis, valine/L-aspartate => pantothenate (M00119)
  Coenzyme A biosynthesis, pantothenate => CoA (M00120)
